# One carbon pool by folate - Thermoplasma volcanium
KEGG pathway tvo00670
Organism: Thermoplasma volcanium (Prokaryotes > Archaea > Thermoplasmatota > Thermoplasma)
The steps and any description are KEGG's general ones. This genome's genes are matched to them by orthology.
Class: Metabolism > Metabolism of cofactors and vitamins

## C1-unit interconversion, prokaryotes (module M00140, complete in this genome)
Step 1: Tetrahydrofolate <=> 5,10-Methylenetetrahydrofolate. 5,10-Methylenetetrahydrofolate + Glycine + H2O <=> Tetrahydrofolate + L-Serine (R00945, EC 2.1.2.1). Catalysed by glycine hydroxymethyltransferase: TVG0048225, TVG0811706.
Step 2: 5,10-Methylenetetrahydrofolate <=> 5,10-Methenyltetrahydrofolate. 5,10-Methylenetetrahydrofolate + NADP+ <=> 5,10-Methenyltetrahydrofolate + NADPH (R01220, EC 1.5.1.5). Catalysed by methylenetetrahydrofolate dehydrogenase (NADP+) / methenyltetrahydrofolate cyclohydrolase: TVG1072456.
Step 3: 5,10-Methenyltetrahydrofolate <=> 10-Formyltetrahydrofolate. 5,10-Methenyltetrahydrofolate + H2O <=> 10-Formyltetrahydrofolate + H+ (R01655, EC 3.5.4.9). Catalysed by methylenetetrahydrofolate dehydrogenase (NADP+) / methenyltetrahydrofolate cyclohydrolase: TVG1072456.
Step 4: 10-Formyltetrahydrofolate <=> Tetrahydrofolate. Tetrahydrofolate + Formate + ATP <=> ADP + Orthophosphate + 10-Formyltetrahydrofolate (R00943, EC 6.3.4.3). Catalysed by formate--tetrahydrofolate ligase: TVG0090326.

## Methionine degradation (module M00035, partly present)
Step 1: L-Methionine => S-Adenosyl-L-methionine. Orthophosphate + Diphosphate + S-Adenosyl-L-methionine <=> ATP + L-Methionine + H2O (R00177, EC 2.5.1.6). Catalysed by S-adenosylmethionine synthetase: TVG0012665.
Step 2: S-Adenosyl-L-methionine => S-Adenosyl-L-homocysteine. Reaction R04858. No gene is listed for this step.
Step 3: S-Adenosyl-L-homocysteine => L-Homocysteine. S-Adenosyl-L-homocysteine + H2O <=> Adenosine + L-Homocysteine (R00192, EC 3.13.2.1). Catalysed by adenosylhomocysteinase: TVG1039754.
Step 4: L-Serine + L-Homocysteine => L-Cystathionine. Reaction R01290. No gene is listed for this step.

## Further reactions
* L-Cystathionine => L-Cysteine. L-Cystathionine + H2O <=> L-Cysteine + Ammonia + 2-Oxobutanoate (R01001, EC 4.4.1.1). Catalysed by cystathionine gamma-lyase: TVG0183353.
* Betaine aldehyde => Betaine. Betaine aldehyde + NAD+ + H2O <=> Betaine + NADH + 2 H+ (R02565, EC 1.2.1.8). Catalysed by betaine-aldehyde dehydrogenase: TVG0388541.
* Betaine aldehyde => Betaine. Betaine aldehyde + NADP+ + H2O <=> Betaine + NADPH + 2 H+ (R02566, EC 1.2.1.8). Catalysed by betaine-aldehyde dehydrogenase: TVG0388541.
* Tetrahydrofolate <=> 5,10-Methylenetetrahydrofolate. [Protein]-S8-aminomethyldihydrolipoyllysine + Tetrahydrofolate <=> Dihydrolipoylprotein + 5,10-Methylenetetrahydrofolate + Ammonia (R04125, EC 2.1.2.10). Catalysed by glycine cleavage system T protein (aminomethyltransferase): TVG0060439.
* 5,10-Methenyltetrahydrofolate => Folinic acid. Folinic acid <=> 5,10-Methenyltetrahydrofolate + H2O (R02300, EC 2.1.2.10). Catalysed by glycine cleavage system T protein (aminomethyltransferase): TVG0060439.
* Folinic acid => 5,10-Methenyltetrahydrofolate. ATP + Folinic acid + H+ <=> ADP + Orthophosphate + 5,10-Methenyltetrahydrofolate (R02301, EC 6.3.3.2). Catalysed by glutamate formiminotransferase / 5-formyltetrahydrofolate cyclo-ligase: TVG0092631.
* 5-Formiminotetrahydrofolate <=> Tetrahydrofolate. 5-Formiminotetrahydrofolate + L-Glutamate <=> Tetrahydrofolate + N-Formimino-L-glutamate (R02287, EC 2.1.2.5). Catalysed by glutamate formiminotransferase / 5-formyltetrahydrofolate cyclo-ligase: TVG0092631.
* 5,10-Methenyltetrahydrofolate => Tetrahydrofolate. 5'-Phosphoribosylglycinamide + 5,10-Methenyltetrahydrofolate + H2O <=> 5'-Phosphoribosyl-N-formylglycinamide + Tetrahydrofolate (R04326, EC 2.1.2.2). Catalysed by phosphoribosylglycinamide formyltransferase 1: TVG0180390.
* Folinic acid => Tetrahydrofolate. Folinic acid + L-Glutamate <=> Tetrahydrofolate + N-Formyl-L-glutamate (R03189, EC 2.1.2.5). Catalysed by glutamate formiminotransferase / 5-formyltetrahydrofolate cyclo-ligase: TVG0092631.
* 10-Formyltetrahydrofolate <=> Tetrahydrofolate. 10-Formyltetrahydrofolate + 5'-Phosphoribosylglycinamide <=> Tetrahydrofolate + 5'-Phosphoribosyl-N-formylglycinamide (R04325, EC 2.1.2.2). Catalysed by phosphoribosylglycinamide formyltransferase 1: TVG0180390.
* 10-Formyltetrahydrofolate <=> Tetrahydrofolate. 10-Formyltetrahydrofolate + 1-(5'-Phosphoribosyl)-5-amino-4-imidazolecarboxamide <=> Tetrahydrofolate + 1-(5'-Phosphoribosyl)-5-formamido-4-imidazolecarboxamide (R04560, EC 2.1.2.3). Catalysed by phosphoribosylaminoimidazolecarboxamide formyltransferase / IMP cyclohydrolase: TVG0015470.

## Other genes on the map
* TVG0309943: glycine dehydrogenase [K00282; EC 1.4.4.2]
* TVG0311358: glycine dehydrogenase [K00283; EC 1.4.4.2]
* TVG0102621: pyruvate dehydrogenase E3 / dihydrolipoamide dehydrogenase [K00382; EC 1.8.1.4]
* TVG1458424: pyruvate dehydrogenase E3 / dihydrolipoamide dehydrogenase [K00382; EC 1.8.1.4]
* TVG0303364: glycine cleavage system protein H [K02437]

## Modules complete in this genome
* C1-unit interconversion, prokaryotes (M00140)
* Glycine cleavage system (M00621)
